EMBL GEMs Corynebacterium urinapleomorphum Marseille P2799: Aromatic Compounds Degradation, B Ketoadipate pathway
Organism: Corynebacterium urinapleomorphum Marseille P2799
6 reactions and 2 genes.
The model file names no subsystems; reactions are grouped by the subsystem or pathway that their identifiers have in BiGG, VMH, KEGG or MetaCyc, so a group may be only a fragment of its pathway.

1. Vanillateoxygen oxidoreductase  demethylating, EC 1.14.13.82
   H+ + NADH + O2 + Vanillate → Formaldehyde + H2O + NAD+ + 3,4-Dihydroxybenzoate  (cytosol)

2. Protocatechuate 3 4 dioxygenase, EC 1.13.11.3
   O2 + 3,4-Dihydroxybenzoate → 2 H+ + Cis,cis-Butadiene-1,2,4-tricarboxylate  (cytosol)

3. MUCCY kt, EC 5.5.1.2
   H+ + Cis,cis-Butadiene-1,2,4-tricarboxylate → 4-Carboxymuconolactone  (cytosol)

4. 4CMLCL kt, EC 4.1.1.44
   H+ + 4-Carboxymuconolactone → CO2 + 5-Oxo-4,5-dihydrofuran-2-acetate  (cytosol)
   Genes: WP_087116707.1

5. 3-oxoadipate enol-lactone hydrolase, EC 3.1.1.24
   H2O + 5-Oxo-4,5-dihydrofuran-2-acetate → H+ + 3-Oxoadipate  (cytosol)
   Genes: WP_087117658.1

6. 3-oxoadipate CoA-transferase, EC 2.8.3.6
   Succinyl-CoA + 3-Oxoadipate → 3-Oxoadipyl-CoA + Succinate  (cytosol)